Organism: Homo sapiens
Evidence: text mining, prediction, high-throughput screens or automatic expansion of pathway diagrams; not curated as such by hand

Text-mined or predicted regulation:
- Transcription factors without a cited paper, each regulates transcription of [this gene product]: CEBPB, EP300, MAX, MYC [ENCODE-distal]; CTCF, ESR1, ETS1, FOXA1, GATA3, SPI1, TFAP2C [PAZAR, DoRothEA confidence D]

Target: CYSLTR1
Identifier: Q9Y271
Protein name: Cysteinyl leukotriene receptor 1